Path2Models BMID000000142314: Glycerolipid metabolism
Organism: Candidatus Methylomirabilis oxyfera
4 reactions and 4 genes.
The model assigns no subsystems; reactions are grouped by the KEGG pathway of their KEGG reaction, so a group may be only a fragment of its pathway. Arrows are two-way because the pipeline did not curate directions.

- a 1,2-diacylglycerol-3-phosphate + CoA <-> 1-acyl-sn-glycerol 3-phosphate + acyl-CoA in the intracellular. acyl-CoA:1-acyl-sn-glycerol-3-phosphate 2-O-acyltransferase (EC 2.3.1.51), encoded by DAMO_1369. KEGG R02241.
- CoA + 1-acyl-sn-glycerol 3-phosphate <-> acyl-CoA + sn-glycerol 3-phosphate(2-) in the intracellular. acyl-CoA:sn-glycerol-3-phosphate 1-O-acyltransferase (EC 2.3.1.15), encoded by DAMO_1196 or DAMO_1438. KEGG R00851.
- H(+) + a 1,2-diacylglycerol-3-phosphate + ADP <-> ATP + 1,2-diacyl-sn-glycerol in the intracellular. ATP:1,2-diacylglycerol 3-phosphotransferase (EC 2.7.1.107), encoded by DAMO_2992. KEGG R02240.
- 1,2-diacyl-sn-glycerol + phosphate <-> a 1,2-diacylglycerol-3-phosphate + H2O in the intracellular. 1,2-diacyl-sn-glycerol 3-phosphate phosphohydrolase (EC 3.1.3.4, 3.1.3.81), encoded by DAMO_2992. KEGG R02239.